Organism: Aquicella siphonis SGT-108, genome GCF_902459485.1 (Gammaproteobacteria); 5 of 5 orthologous groups of one pathway present.

- GcvP1, Glycine cleavage system protein P (pyridoxal-binding), N-terminal domain (COG0403; EC 1.4.4.2): AQULUS_RS00930 (WP_148337737.1, 460 aa)
  N(6)-[(R)-lipoyl]-L-lysyl-[glycine-cleavage complex H protein] + glycine + H(+) = N(6)-[(R)-S(8)-aminomethyldihydrolipoyl]-L-lysyl-[glycine-cleavage complex H protein] + CO2
- GcvP2, Glycine cleavage system protein P (pyridoxal-binding), C-terminal domain (COG1003; EC 1.4.4.2): AQULUS_RS00935 (WP_148337739.1, 484 aa)
  N(6)-[(R)-lipoyl]-L-lysyl-[glycine-cleavage complex H protein] + glycine + H(+) = N(6)-[(R)-S(8)-aminomethyldihydrolipoyl]-L-lysyl-[glycine-cleavage complex H protein] + CO2
- GcvT, Glycine cleavage system protein T (aminomethyltransferase) (COG0404; EC 2.1.2.10): AQULUS_RS00920 (WP_148337733.1, 360 aa)
  N(6)-[(R)-S(8)-aminomethyldihydrolipoyl]-L-lysyl-[protein] + (6S)-5,6,7,8-tetrahydrofolate = N(6)-[(R)-dihydrolipoyl]-L-lysyl-[protein] + (6R)-5,10-methylene-5,6,7,8-tetrahydrofolate + NH4(+)
- GcvH, Glycine cleavage system protein H (lipoate-binding) (COG0509): AQULUS_RS00925 (WP_148337735.1, 129 aa)
- Lpd, Dihydrolipoyl dehydrogenase (COG1249; EC 1.8.1.4): AQULUS_RS02830 (WP_172622846.1, 479 aa), AQULUS_RS05165 (WP_148339026.1, 460 aa)
  N(6)-[(R)-dihydrolipoyl]-L-lysyl-[protein] + NAD(+) = N(6)-[(R)-lipoyl]-L-lysyl-[protein] + NADH + H(+)

Pathway or system: Glycine cleavage.
